Glycerophospholipid metabolism in Collinsella tanakaei YIT 12063

Class: Membrane lipid metabolism. Proteins placed by automatic annotation (unreviewed entries).

Member: glycerol-3-phosphate dehydrogenase [NAD(P)(+)] (EC 1.1.1.94); glycerol-3-phosphate dehydrogenase (NAD(+)) (EC 1.1.1.8). Genes: gpsA (HMPREF9452_00236, G1WFX3)
  sn-glycerol 3-phosphate + NAD(+) = dihydroxyacetone phosphate + NADH + H(+) [RHEA:11092]
  sn-glycerol 3-phosphate + NADP(+) = dihydroxyacetone phosphate + NADPH + H(+) [RHEA:11096]
